Organism: Campylobacter avium LMG 24591. Proteins placed by automatic annotation (unreviewed entries).

Sub-pathway: GMP from XMP (L-Gln route)
Step 1 of 1: GMP synthase (glutamine-hydrolyzing) (EC 6.3.5.2). Genes: guaA (CAV_1087, A0A222MY10)
  XMP + L-glutamine + ATP + H2O = GMP + L-glutamate + AMP + diphosphate + 2 H(+) [RHEA:11680]

Pathway: GMP biosynthesis (purine metabolism) in Campylobacter avium LMG 24591.
